Glycolysis in Pseudotamlana haliotis

Class: Carbohydrate degradation. Proteins placed by automatic annotation (unreviewed entries).

Sub-pathway: D-glyceraldehyde 3-phosphate and glycerone phosphate from D-glucose
Step 2 of 4: glucose-6-phosphate isomerase (EC 5.3.1.9). Genes: pgi (F6U93_03160, A0A6N6MN72)
  alpha-D-glucose 6-phosphate = beta-D-fructose 6-phosphate [RHEA:11816]
Step 3 of 4: diphosphate--fructose-6-phosphate 1-phosphotransferase (EC 2.7.1.90). Genes: F6U93_03005 (A0A6N6MJP5)
  beta-D-fructose 6-phosphate + diphosphate = beta-D-fructose 1,6-bisphosphate + phosphate + H(+) [RHEA:13613]
Step 3 of 4: 6-phosphofructokinase (EC 2.7.1.11). Genes: pfkA (F6U93_00300, A0A6N6MRF8)
  beta-D-fructose 6-phosphate + ATP = beta-D-fructose 1,6-bisphosphate + ADP + H(+) [RHEA:16109]
Step 4 of 4: fructose-bisphosphate aldolase (EC 4.1.2.13). Genes: fbaA (F6U93_04625, A0A6N6MGQ1)
  beta-D-fructose 1,6-bisphosphate = D-glyceraldehyde 3-phosphate + dihydroxyacetone phosphate [RHEA:14729]

Sub-pathway: D-glyceraldehyde 3-phosphate from glycerone phosphate
Step 1 of 1: triose-phosphate isomerase (EC 5.3.1.1). Genes: tpiA (F6U93_12005, A0A6N6MCU8)
  D-glyceraldehyde 3-phosphate = dihydroxyacetone phosphate [RHEA:18585]

Sub-pathway: pyruvate from D-glyceraldehyde 3-phosphate
Step 2 of 5: phosphoglycerate kinase (EC 2.7.2.3). Genes: pgk (F6U93_13855, A0A6N6MBJ6)
  (2R)-3-phosphoglycerate + ATP = (2R)-3-phospho-glyceroyl phosphate + ADP [RHEA:14801]
Step 3 of 5: phosphoglycerate mutase (2,3-diphosphoglycerate-dependent) (EC 5.4.2.11); phosphoglycerate mutase (2,3-diphosphoglycerate-independent) (EC 5.4.2.12). Genes: gpmI (F6U93_10970, A0A6N6MDI5)
  (2R)-2-phosphoglycerate = (2R)-3-phosphoglycerate [RHEA:15901]
Step 4 of 5: phosphopyruvate hydratase (EC 4.2.1.11). Genes: eno (F6U93_11300, A0A6N6MEW5), eno (F6U93_10365, A0A6N6MH19)
  (2R)-2-phosphoglycerate = phosphoenolpyruvate + H2O [RHEA:10164]
Step 5 of 5: pyruvate kinase (EC 2.7.1.40). Genes: pyk (F6U93_02175, A0A6N6MLG7)
  pyruvate + ATP = phosphoenolpyruvate + ADP + H(+) [RHEA:18157]

Not placed at a step:
Other members. Genes: F6U93_14440 (A0A6N6M7S0)
